IMP biosynthesis via de novo pathway in Marinobacter fuscus

Class: Purine metabolism. Proteins placed by automatic annotation (unreviewed entries).

Sub-pathway: IMP from 5-formamido-1-(5-phospho-D-ribosyl)imidazole-4-carboxamide
Step 1 of 1: IMP cyclohydrolase (EC 3.5.4.10); phosphoribosylaminoimidazolecarboxamide formyltransferase (EC 2.1.2.3). Genes: purH (C7H09_09005, A0A2T1KDU2)
  IMP + H2O = 5-formamido-1-(5-phospho-D-ribosyl)imidazole-4-carboxamide [RHEA:18445]
  (6R)-10-formyltetrahydrofolate + 5-amino-1-(5-phospho-beta-D-ribosyl)imidazole-4-carboxamide = 5-formamido-1-(5-phospho-D-ribosyl)imidazole-4-carboxamide + (6S)-5,6,7,8-tetrahydrofolate [RHEA:22192]

Sub-pathway: N(1)-(5-phospho-D-ribosyl)glycinamide from 5-phospho-alpha-D-ribose 1-diphosphate
Step 1 of 2: amidophosphoribosyltransferase (EC 2.4.2.14). Genes: purF (C7H09_17285, A0A2T1K3Y5)
  5-phospho-beta-D-ribosylamine + L-glutamate + diphosphate = 5-phospho-alpha-D-ribose 1-diphosphate + L-glutamine + H2O [RHEA:14905]
Step 2 of 2: phosphoribosylamine--glycine ligase (EC 6.3.4.13). Genes: purD (C7H09_09010, A0A2T1KFG3)
  5-phospho-beta-D-ribosylamine + glycine + ATP = N(1)-(5-phospho-beta-D-ribosyl)glycinamide + ADP + phosphate + H(+) [RHEA:17453]

Sub-pathway: N(2)-formyl-N(1)-(5-phospho-D-ribosyl)glycinamide from N(1)-(5-phospho-D-ribosyl)glycinamide (10-formyl THF route)
Step 1 of 1: phosphoribosylglycinamide formyltransferase 1 (EC 2.1.2.2). Genes: purN (C7H09_15005, A0A2T1K5F0)
  N(1)-(5-phospho-beta-D-ribosyl)glycinamide + (6R)-10-formyltetrahydrofolate = N(2)-formyl-N(1)-(5-phospho-beta-D-ribosyl)glycinamide + (6S)-5,6,7,8-tetrahydrofolate + H(+) [RHEA:15053]

Sub-pathway: N(2)-formyl-N(1)-(5-phospho-D-ribosyl)glycinamide from N(1)-(5-phospho-D-ribosyl)glycinamide (formate route)
Step 1 of 1: phosphoribosylglycinamide formyltransferase 2 (EC 6.3.1.21). Genes: purT (C7H09_00710, A0A2T1KWF7)
  N(1)-(5-phospho-beta-D-ribosyl)glycinamide + formate + ATP = N(2)-formyl-N(1)-(5-phospho-beta-D-ribosyl)glycinamide + ADP + phosphate + H(+) [RHEA:24829]

Sub-pathway: 5-amino-1-(5-phospho-D-ribosyl)imidazole from N(2)-formyl-N(1)-(5-phospho-D-ribosyl)glycinamide
Step 1 of 2: phosphoribosylformylglycinamidine synthase (EC 6.3.5.3). Genes: purL (C7H09_00680, A0A2T1KWB2)
  N(2)-formyl-N(1)-(5-phospho-beta-D-ribosyl)glycinamide + L-glutamine + ATP + H2O = 2-formamido-N(1)-(5-O-phospho-beta-D-ribosyl)acetamidine + L-glutamate + ADP + phosphate + H(+) [RHEA:17129]
Step 2 of 2: phosphoribosylformylglycinamidine cyclo-ligase (EC 6.3.3.1). Genes: purM (C7H09_15000, A0A2T1K577)
  2-formamido-N(1)-(5-O-phospho-beta-D-ribosyl)acetamidine + ATP = 5-amino-1-(5-phospho-beta-D-ribosyl)imidazole + ADP + phosphate + H(+) [RHEA:23032]

Sub-pathway: 5-amino-1-(5-phospho-D-ribosyl)imidazole-4-carboxylate from 5-amino-1-(5-phospho-D-ribosyl)imidazole (N5-CAIR route)
Step 1 of 2: 5-(carboxyamino)imidazole ribonucleotide synthase (EC 6.3.4.18). Genes: purK (C7H09_18690, A0A2T1K3F3)
  5-amino-1-(5-phospho-beta-D-ribosyl)imidazole + hydrogencarbonate + ATP = 5-carboxyamino-1-(5-phospho-D-ribosyl)imidazole + ADP + phosphate + 2 H(+) [RHEA:19317]
Step 2 of 2: 5-(carboxyamino)imidazole ribonucleotide mutase (EC 5.4.99.18). Genes: purE (C7H09_18685, A0A2T1K378)
  5-carboxyamino-1-(5-phospho-D-ribosyl)imidazole + H(+) = 5-amino-1-(5-phospho-D-ribosyl)imidazole-4-carboxylate [RHEA:13193]

Sub-pathway: 5-amino-1-(5-phospho-D-ribosyl)imidazole-4-carboxamide from 5-amino-1-(5-phospho-D-ribosyl)imidazole-4-carboxylate
Step 1 of 2: phosphoribosylaminoimidazolesuccinocarboxamide synthase (EC 6.3.2.6). Genes: purC (C7H09_17920, A0A2T1K419)
  5-amino-1-(5-phospho-D-ribosyl)imidazole-4-carboxylate + L-aspartate + ATP = (2S)-2-[5-amino-1-(5-phospho-beta-D-ribosyl)imidazole-4-carboxamido]succinate + ADP + phosphate + 2 H(+) [RHEA:22628]
Step 2 of 2: adenylosuccinate lyase (EC 4.3.2.2). Genes: C7H09_18240 (A0A2T1K4D0)
  N(6)-(1,2-dicarboxyethyl)-AMP = fumarate + AMP [RHEA:16853]
  (2S)-2-[5-amino-1-(5-phospho-beta-D-ribosyl)imidazole-4-carboxamido]succinate = 5-amino-1-(5-phospho-beta-D-ribosyl)imidazole-4-carboxamide + fumarate [RHEA:23920]

Sub-pathway: formate from 10-formyl-5,6,7,8-tetrahydrofolate
Step 1 of 1: formyltetrahydrofolate deformylase (EC 3.5.1.10). Genes: purU (C7H09_19570, A0A2T1K351)
  (6R)-10-formyltetrahydrofolate + H2O = (6S)-5,6,7,8-tetrahydrofolate + formate + H(+) [RHEA:19833]
